Organism: Phocaeicola massiliensis B84634 = Timone 84634 = DSM 17679 = JCM 13223. Proteins placed by automatic annotation (unreviewed entries).

Member: N-acetylmuramic acid 6-phosphate etherase (EC 4.2.1.126). Genes: murQ (HMPREF1534_01891, U6RF07)
  N-acetyl-D-muramate 6-phosphate + H2O = N-acetyl-D-glucosamine 6-phosphate + (R)-lactate [RHEA:26410]

Pathway: N-acetylmuramate degradation (amino-sugar metabolism) in Phocaeicola massiliensis B84634 = Timone 84634 = DSM 17679 = JCM 13223.
